One subsystem of EMBL GEMs Kiloniella spongiae MEBiC09566, a genome-scale metabolic model of Kiloniella spongiae MEBiC09566: 7 reactions and 8 genes.
The model file names no subsystems; reactions are grouped by the subsystem or pathway that their identifiers have in BiGG, VMH, KEGG or MetaCyc, so a group may be only a fragment of its pathway.

1. 3-hydroxyacyl-CoA dehydratase (3-hydroxyisobutyryl-CoA) (mitochondria), EC 4.2.1.17
   H2O + 2-Methylprop-2-enoyl-CoA → (S)-3-Hydroxyisobutyryl-CoA  (cytosol)

2. 2 Methylprop 2 enoyl CoA  2 Methylbut 2 enoyl CoA, EC 4.2.1.17
   H2O + Trans-2-Methylbut-2-enoyl-CoA ⇌ (S)-3-Hydroxy-2-methylbutyryl-CoA  (cytosol)
   Genes: WP_047765928.1

3. 3 hydroxyacyl CoA dehydrogenase  2 Methylacetoacetyl CoA, EC 1.1.1.35
   NAD+ + (S)-3-Hydroxy-2-methylbutyryl-CoA ⇌ H+ + NADH + 2-Methyl-3-acetoacetyl-CoA  (cytosol)
   Genes: WP_047764390.1

4. 2-Methylacetyl-CoA thiolase, EC 2.3.1.9
   CoA + 2-Methyl-3-acetoacetyl-CoA → Acetyl-CoA + Propanoyl-CoA  (cytosol)
   Genes: WP_047762513.1 or WP_047764389.1

5. 2-oxoisovalerate dehydrogenase (acylating; 4-methyl-2-oxopentaoate), EC 1.2.1.25
   4-Methyl-2-oxopentanoate + CoA + NAD+ → CO2 + NADH + Isovaleryl-CoA  (cytosol)
   Genes: WP_047764631.1 and WP_047764632.1 and WP_047764633.1 and WP_047764634.1

6. 2-oxoisovalerate dehydrogenase (acylating; 3-methyl-2-oxobutanoate), EC 1.2.1.25
   3-Methyl-2-oxobutanoate + CoA + NAD+ → CO2 + NADH + Isobutyryl-CoA  (cytosol)
   Genes: WP_047764631.1 and WP_047764632.1 and WP_047764633.1 and WP_047764634.1

7. 2-oxoisovalerate dehydrogenase (acylating; 3-methyl-2-oxopentanoate), EC 1.2.1.25
   (S)-3-Methyl-2-oxopentanoate + CoA + NAD+ → CO2 + NADH + 2-Methylbutanoyl-CoA  (cytosol)
   Genes: WP_047764631.1 and WP_047764632.1 and WP_047764633.1 and WP_047764634.1

Subsystem: Valine, leucine and isoleucine degradation